# Arginine biosynthesis - Chlorobium chlorochromatii
KEGG pathway cch00220
Organism: Chlorobium chlorochromatii (Prokaryotes > Bacteria > Chlorobiota > Chlorobium)
Genes are placed on KEGG's reference pathway by orthology. The organism may not use every step.
Class: Metabolism > Amino acid metabolism

Ornithine biosynthesis, glutamate => ornithine (module M00028, complete in this genome):
1) L-Glutamate => N-Acetyl-L-glutamate. Acetyl-CoA + L-Glutamate <=> CoA + N-Acetyl-L-glutamate (R00259, EC 2.3.1.1). Catalysed by amino-acid N-acetyltransferase: Cag_1870; glutamate N-acetyltransferase / amino-acid N-acetyltransferase: Cag_0773.
2) N-Acetyl-L-glutamate => N-Acetyl-L-glutamate 5-phosphate. ATP + N-Acetyl-L-glutamate <=> ADP + N-Acetyl-L-glutamate 5-phosphate (R02649, EC 2.7.2.8). Catalysed by acetylglutamate kinase: Cag_0774.
3) N-Acetyl-L-glutamate 5-phosphate => N-Acetyl-L-glutamate 5-semialdehyde. N-Acetyl-L-glutamate 5-semialdehyde + Orthophosphate + NADP+ <=> N-Acetyl-L-glutamate 5-phosphate + NADPH + H+ (R03443, EC 1.2.1.38). Catalysed by N-acetyl-gamma-glutamyl-phosphate reductase: Cag_0772.
4) N-Acetyl-L-glutamate 5-semialdehyde => N-Acetylornithine. N-Acetylornithine + 2-Oxoglutarate <=> N-Acetyl-L-glutamate 5-semialdehyde + L-Glutamate (R02283, EC 2.6.1.11). Catalysed by acetylornithine/N-succinyldiaminopimelate aminotransferase: Cag_0503.
5) N-Acetylornithine <=> L-Ornithine. N-Acetylornithine + L-Glutamate <=> L-Ornithine + N-Acetyl-L-glutamate (R02282, EC 2.3.1.35). Catalysed by glutamate N-acetyltransferase / amino-acid N-acetyltransferase: Cag_0773.

Arginine biosynthesis, ornithine => arginine (module M00844, complete in this genome):
1) Carbamoyl phosphate + L-Ornithine => L-Citrulline. Carbamoyl phosphate + L-Ornithine <=> Orthophosphate + L-Citrulline (R01398, EC 2.1.3.3). Catalysed by ornithine carbamoyltransferase: Cag_0775.
2) L-Citrulline + L-Aspartate => N-(L-Arginino)succinate. ATP + L-Citrulline + L-Aspartate <=> AMP + Diphosphate + N-(L-Arginino)succinate (R01954, EC 6.3.4.5). Catalysed by argininosuccinate synthase: Cag_0777.
3) N-(L-Arginino)succinate => L-Arginine + Fumarate. N-(L-Arginino)succinate <=> Fumarate + L-Arginine (R01086, EC 4.3.2.1). Catalysed by argininosuccinate lyase: Cag_0730.

Ornithine-ammonia cycle (module M00978, partly present):
1) Ammonia => L-Glutamine. ATP + L-Glutamate + Ammonia <=> ADP + Orthophosphate + L-Glutamine (R00253, EC 6.3.1.2). Catalysed by glutamine synthetase: Cag_1588.
2) L-Glutamine => Carbamoyl phosphate. 2 ATP + L-Glutamine + HCO3- + H2O <=> 2 ADP + Orthophosphate + L-Glutamate + Carbamoyl phosphate (R00575, EC 6.3.5.5). Catalysed by carbamoyl-phosphate synthase large subunit: Cag_0173, Cag_1787; carbamoyl-phosphate synthase small subunit: Cag_0107.
3) Carbamoyl phosphate => L-Citrulline. Reaction R01398 (Cag_0775), as in step 1 of module M00844.
4) L-Citrulline => N-(L-Arginino)succinate. Reaction R01954 (Cag_0777), as in step 2 of module M00844.
5) N-(L-Arginino)succinate => L-Arginine. Reaction R01086 (Cag_0730), as in step 3 of module M00844.
6) L-Arginine => CO2 + Ammonia. Reaction R13308. No gene is listed for this step.

Further reactions:
L-Glutamine => Ammonia. L-Glutamine + H2O <=> L-Glutamate + Ammonia (R00256, EC 3.5.1.2, 6.3.5.5). Catalysed by carbamoyl-phosphate synthase large subunit: Cag_0173, Cag_1787; carbamoyl-phosphate synthase small subunit: Cag_0107; phosphoribosylformylglycinamidine synthase subunit PurQ / glutaminase: Cag_0937.
2-Oxoglutarate => L-Glutamate. L-Aspartate + 2-Oxoglutarate <=> Oxaloacetate + L-Glutamate (R00355, EC 2.6.1.1). Catalysed by aspartate aminotransferase: Cag_1440.

Compounds on the reference map, across all species:
CO2; Ammonia; L-Glutamate; 2-Oxoglutarate; L-Aspartate; L-Arginine; L-Glutamine; L-Ornithine; Urea; Fumarate; Carbamoyl phosphate; HCO3-; L-Citrulline; N-Acetylornithine; N-Acetyl-L-glutamate; Urea-1-carboxylate; N-Acetyl-L-glutamate 5-semialdehyde; N-(L-Arginino)succinate; N-Acetyl-L-glutamate 5-phosphate; N-Acetyl-L-citrulline; LysW-L-glutamate; LysW-L-glutamyl 5-phosphate; LysW-L-glutamate 5-semialdehyde; LysW-L-ornithine

Modules complete in this genome:
Ornithine biosynthesis, glutamate => ornithine (M00028)
Arginine biosynthesis, ornithine => arginine (M00844)

Related pathways:
Citrate cycle (TCA cycle); Pyrimidine metabolism; Alanine, aspartate and glutamate metabolism; Arginine and proline metabolism; D-Amino acid metabolism; Nitrogen metabolism
